Pyridoxal 5'-phosphate salvage in Salipiger abyssi

Class: Cofactor metabolism. Proteins placed by automatic annotation (unreviewed entries).

Sub-pathway: pyridoxal 5'-phosphate from pyridoxine 5'-phosphate
Step 1 of 1: pyridoxal 5'-phosphate synthase (EC 1.4.3.5). Genes: pdxH (Ga0080574_TMP4327, A0A1P8UZ53)
  pyridoxine 5'-phosphate + O2 = pyridoxal 5'-phosphate + H2O2 [RHEA:15149]
  pyridoxamine 5'-phosphate + O2 + H2O = pyridoxal 5'-phosphate + H2O2 + NH4(+) [RHEA:15817]
